NADH dehydrogenase in Entomospira culicis BR151

Genome GCF_028748145.1 (Spirochaetota); 2 of 15 orthologous groups present.

- NuoI, Formate hydrogenlyase subunit 6/NADH:ubiquinone oxidoreductase 23 kD subunit (chain I) (COG1143; EC 7.1.1.2): PVA46_RS06980 (WP_167696019.1, 1177 aa)
  a ubiquinone + NADH + 5 H(+)(in) = a ubiquinol + NAD(+) + 4 H(+)(out)
- NuoF, NADH:ubiquinone oxidoreductase, NADH-binding 51 kD subunit (chain F) (COG1894; EC 7.1.1.2): PVA46_RS04195 (WP_167695506.1, 186 aa)
  a ubiquinone + NADH + 5 H(+)(in) = a ubiquinol + NAD(+) + 4 H(+)(out)
Not found in this genome: NuoB (COG0377), NuoD (COG0649), NuoK (COG0713), NuoA (COG0838), NuoJ (COG0839), NuoC (COG0852), NuoH (COG1005), NuoN (COG1007), NuoM (COG1008), NuoL (COG1009), NuoG (COG1034), NuoE (COG1905), NDUFA12 (COG3761)
